Organism: Oryza sativa Japonica Group
Source: MapMan bin assignment (MapMan store resource 541)

Genes assigned to this bin (1):
- LOC4336972 (polygalacturonase QRT3)

MapMan bin: Cell wall organisation > pectin > modification and degradation > polygalacturonase activities > polygalacturonase (QRT3)
Identifier: 21.3.5.1.2
Parent bin: Cell wall organisation > pectin > modification and degradation > polygalacturonase activities
